A KEGG organism pathway
Organism: Tissierella sp. MB52-C2 (Prokaryotes > Bacteria > other Bacillota > Tissierella)
The steps and any description are KEGG's general ones. This genome's genes are matched to them by orthology.

[Reactions]
di-trans,poly-cis-Undecaprenyl diphosphate => di-trans,poly-cis-Undecaprenyl phosphate. di-trans,poly-cis-Undecaprenyl diphosphate + H2O <=> di-trans,poly-cis-Undecaprenyl phosphate + Orthophosphate (R05627, EC 3.6.1.27). Catalysed by undecaprenyl-diphosphatase: RBU61_19025.
UDP-N-acetyl-D-glucosamine + di-trans,poly-cis-Undecaprenyl phosphate => N-Acetyl-alpha-D-glucosaminyl-diphospho-ditrans,octacis-undecaprenol. UDP-N-acetyl-D-glucosamine + di-trans,poly-cis-Undecaprenyl phosphate <=> N-Acetyl-alpha-D-glucosaminyl-diphospho-ditrans,octacis-undecaprenol + UMP (R12859, EC 2.7.8.33). Catalysed by UDP-GlcNAc:undecaprenyl-phosphate/decaprenyl-phosphate GlcNAc-1-phosphate transferase: RBU61_15140.
N-Acetyl-alpha-D-glucosaminyl-diphospho-ditrans,octacis-undecaprenol + UDP-N-acetyl-D-mannosamine => N-Acetyl-beta-D-mannosaminyl-(1->4)-N-acetyl-alpha-D-glucosaminyl-diphospho-ditrans,octacis-undecaprenol. UDP-N-acetyl-D-mannosamine + N-Acetyl-alpha-D-glucosaminyl-diphospho-ditrans,octacis-undecaprenol <=> N-Acetyl-beta-D-mannosaminyl-(1->4)-N-acetyl-alpha-D-glucosaminyl-diphospho-ditrans,octacis-undecaprenol + UDP (R06129, EC 2.4.1.187). Catalysed by N-acetylglucosaminyldiphosphoundecaprenol N-acetyl-beta-D-mannosaminyltransferase: RBU61_07645, RBU61_12515.
UDP-D-glucose + 1,2-Diacyl-sn-glycerol => beta-Glc-DAG. UDP-D-glucose + 1,2-Diacyl-sn-glycerol <=> UDP + beta-Glc-DAG (R12898, EC 2.4.1.315). Catalysed by processive 1,2-diacylglycerol beta-glucosyltransferase: RBU61_14460.
UDP-D-glucose + beta-Glc-DAG => Glc2-DAG. UDP-D-glucose + beta-Glc-DAG <=> UDP + Glc2-DAG (R12899, EC 2.4.1.315). Catalysed by processive 1,2-diacylglycerol beta-glucosyltransferase: RBU61_14460.
Phosphatidylglycerol + Glc2-DAG => GroP-Glc2DAG. Phosphatidylglycerol + Glc2-DAG <=> 1,2-Diacyl-sn-glycerol + GroP-Glc2DAG (R12900, EC 2.7.8.20). Catalysed by lipoteichoic acid synthase: RBU61_12465, RBU61_15620.
Phosphatidylglycerol + GroP-Glc2DAG => Polyglycerolphosphate lipoteichoic acid. n Phosphatidylglycerol + GroP-Glc2DAG <=> n 1,2-Diacyl-sn-glycerol + Polyglycerolphosphate lipoteichoic acid (R12901). Catalysed by lipoteichoic acid synthase: RBU61_12465, RBU61_15620.
Phosphatidylglycerol + GroP-Gal-Glc-DAG => Polyglycerolphosphate lipoteichoic acid. n Phosphatidylglycerol + GroP-Gal-Glc-DAG <=> n 1,2-Diacyl-sn-glycerol + Polyglycerolphosphate lipoteichoic acid (R12813). Catalysed by lipoteichoic acid synthase: RBU61_12465, RBU61_15620.

[Other genes on the map]
RBU61_00250: LCP family protein [K01005; EC 2.7.8.-]
RBU61_01670: LCP family protein [K01005; EC 2.7.8.-]
RBU61_19015: LCP family protein [K01005; EC 2.7.8.-]

Name of this pathway: Teichoic acid biosynthesis - Tissierella sp. MB52-C2
KEGG pathway tiz00552
Class: Metabolism > Glycan biosynthesis and metabolism
